Glycogen biosynthesis in Nocardioides mesophilus

Class: Glycan biosynthesis. Proteins placed by automatic annotation (unreviewed entries).

Member: glucose-1-phosphate adenylyltransferase (EC 2.7.7.27). Genes: glgC (H9L09_13200, A0A7G9R7G0)
  alpha-D-glucose 1-phosphate + ATP + H(+) = ADP-alpha-D-glucose + diphosphate [RHEA:12120]
Member: maltokinase (EC 2.7.1.175). Genes: H9L09_16040 (A0A7G9R8T6)
  D-maltose + ATP = alpha-maltose 1-phosphate + ADP + H(+) [RHEA:31915]
Other members. Genes: glgB (H9L09_16035, A0A7G9R8T5)
